A KEGG organism pathway
Organism: Mycobacterium simiae (Prokaryotes > Bacteria > Actinomycetota > Mycobacterium)
The steps and any description are KEGG's general ones. This genome's genes are matched to them by orthology.

## Reactions
  Obtusifoliol => 4alpha-Methyl-5alpha-ergosta-8,14,24(28)-trien-3beta-ol. Obtusifoliol + 3 [Reduced NADPH---hemoprotein reductase] + 3 Oxygen <=> 4alpha-Methyl-5alpha-ergosta-8,14,24(28)-trien-3beta-ol + Formate + 3 [Oxidized NADPH---hemoprotein reductase] + 4 H2O (R05731, EC 1.14.14.154). Catalysed by sterol 14alpha-demethylase: MSIM_30210.
  Lanosterol => 4,4-Dimethyl-5alpha-cholesta-8,14,24-trien-3beta-ol. Lanosterol + 3 [Reduced NADPH---hemoprotein reductase] + 3 Oxygen <=> 4,4-Dimethyl-5alpha-cholesta-8,14,24-trien-3beta-ol + Formate + 3 [Oxidized NADPH---hemoprotein reductase] + 4 H2O (R05640, EC 1.14.14.154). Catalysed by sterol 14alpha-demethylase: MSIM_30210.
  Lanosterol => 4,4-Dimethyl-5alpha-cholesta-8,14,24-trien-3beta-ol. Lanosterol + 6 Reduced ferredoxin + 6 H+ + 3 Oxygen <=> 4,4-Dimethyl-5alpha-cholesta-8,14,24-trien-3beta-ol + Formate + 6 Oxidized ferredoxin + 4 H2O (R12323, EC 1.14.15.36). Catalysed by sterol 14alpha-demethylase: MSIM_30210.

The pathway described above: Steroid biosynthesis - Mycobacterium simiae
KEGG pathway msim00100
Class: Metabolism > Lipid metabolism
